Organism: Solanum lycopersicum
Source: MapMan bin assignment (MapMan store resource 539)

Genes assigned to this bin (8):
- LOC101246754 (probable LRR receptor-like serine/threonine-protein kinase At1g06840)
- LOC101249585 (leucine-rich repeat receptor protein kinase HPCA1-like)
- LOC101260587 (probable LRR receptor-like serine/threonine-protein kinase At1g06840)
- LOC101264274 (probable LRR receptor-like serine/threonine-protein kinase At1g06840)
- LOC101268631 (leucine-rich repeat receptor protein kinase HPCA1)
- Solyc01g102680
- Solyc01g102700
- Solyc09g055570

MapMan bin: Protein modification > phosphorylation > TKL protein kinase superfamily > LRR-VIII protein kinase families > protein kinase (LRR-VIII-1)
Identifier: 18.4.1.8.1
Parent bin: Protein modification > phosphorylation > TKL protein kinase superfamily > LRR-VIII protein kinase families
